Organism: Candidatus Bathyarchaeota archaeon, genome GCA_020344435.1 (Other_Archaea); 8 of 16 orthologous groups of one pathway present.

- RpoA, DNA-directed RNA polymerase, alpha subunit/40 kD subunit (COG0202): JSW53_00055 (UCC33444.1, 270 aa)
- RpoB, DNA-directed RNA polymerase, beta subunit/140 kD subunit (COG0085): JSW53_06485 (UCC33405.1, 1129 aa)
- RpoC, DNA-directed RNA polymerase, beta' subunit/160 kD subunit (COG0086): JSW53_06490 (UCC34123.1, 1269 aa)
- RpoF, DNA-directed RNA polymerase, subunit F (COG1460): JSW53_00175 (UCC33466.1, 112 aa)
- RPB7, DNA-directed RNA polymerase, subunit E'/Rpb7 (COG1095): JSW53_04825 (UCC33107.1, 194 aa)
- RPB9, DNA-directed RNA polymerase, subunit M/Transcription elongation factor TFIIS (COG1594): JSW53_00965 (UCC33607.1, 113 aa), JSW53_06065 (UCC33328.1, 109 aa)
- RPB11, DNA-directed RNA polymerase, subunit L/RPAC2 (COG1761): JSW53_00950 (UCC33605.1, 101 aa)
- RPC10, DNA-directed RNA polymerase, subunit RPC12/RpoP, contains C4-type Zn-finger (COG1996): JSW53_01555 (UCC33715.1, 56 aa)
Not found in this genome: RpoD (COG0568), RpoE (COG1595), RpoE (COG3343), RpoEps (COG5503), RpoN (COG1508), RpoZ (COG1758), FliA (COG1191), RPB5 (COG2012)

Pathway or system: RNA polymerase.
